# Valine, leucine and isoleucine degradation - Clostridium chauvoei
KEGG pathway cchv00280
Organism: Clostridium chauvoei (Prokaryotes > Bacteria > Clostridia > Clostridium)
The steps and any description are KEGG's general ones. This genome's genes are matched to them by orthology.
Class: Metabolism > Amino acid metabolism

Reactions:
* L-Leucine <=> 4-Methyl-2-oxopentanoate. L-Leucine + 2-Oxoglutarate <=> 4-Methyl-2-oxopentanoate + L-Glutamate (R01090, EC 2.6.1.42). Catalysed by branched-chain amino acid aminotransferase: BTM20_04520, BTM20_04880.
* (S)-2-Methylbutanoyl-CoA => 2-Methylbut-2-enoyl-CoA. (S)-2-Methylbutanoyl-CoA + Acceptor <=> 2-Methylbut-2-enoyl-CoA + Reduced acceptor (R03172, EC 1.3.8.1). Catalysed by butyryl-CoA dehydrogenase: BTM20_12690, BTM20_08320.
* Acetyl-CoA <=> Acetoacetyl-CoA. 2 Acetyl-CoA <=> CoA + Acetoacetyl-CoA (R00238, EC 2.3.1.9). Catalysed by acetyl-CoA C-acetyltransferase: BTM20_12120.
* 2-Methylpropanoyl-CoA => 2-Methylprop-2-enoyl-CoA. 2-Methylpropanoyl-CoA + Acceptor <=> 2-Methylprop-2-enoyl-CoA + Reduced acceptor (R02661, EC 1.3.8.1). Catalysed by butyryl-CoA dehydrogenase: BTM20_12690, BTM20_08320.
* (S)-Methylmalonate semialdehyde => Methylmalonate. (S)-Methylmalonate semialdehyde + NAD+ + H2O <=> Methylmalonate + NADH + H+ (R03869, EC 1.2.1.3). Catalysed by aldehyde dehydrogenase (NAD+): BTM20_12745.
* L-Valine <=> 3-Methyl-2-oxobutanoic acid. L-Valine + 2-Oxoglutarate <=> 3-Methyl-2-oxobutanoic acid + L-Glutamate (R01214, EC 2.6.1.42). Catalysed by branched-chain amino acid aminotransferase: BTM20_04520, BTM20_04880.
* L-Isoleucine <=> (S)-3-Methyl-2-oxopentanoic acid. L-Isoleucine + 2-Oxoglutarate <=> (S)-3-Methyl-2-oxopentanoic acid + L-Glutamate (R02199, EC 2.6.1.42). Catalysed by branched-chain amino acid aminotransferase: BTM20_04520, BTM20_04880.
